One carbon pool by folate - Anoxybacillus sp. PDR2
KEGG pathway and00670
Organism: Anoxybacillus sp. PDR2 (Prokaryotes > Bacteria > Bacilli > Anoxybacillus)
Derived from the reference map by orthology, which does not show that the pathway is active here.
Class: Metabolism > Metabolism of cofactors and vitamins

## C1-unit interconversion, prokaryotes (module M00140, complete in this genome)
(1) Tetrahydrofolate <=> 5,10-Methylenetetrahydrofolate. 5,10-Methylenetetrahydrofolate + Glycine + H2O <=> Tetrahydrofolate + L-Serine (R00945, EC 2.1.2.1). Catalysed by glycine hydroxymethyltransferase: GRQ40_17625.
(2) 5,10-Methylenetetrahydrofolate <=> 5,10-Methenyltetrahydrofolate. 5,10-Methylenetetrahydrofolate + NADP+ <=> 5,10-Methenyltetrahydrofolate + NADPH (R01220, EC 1.5.1.5). Catalysed by methylenetetrahydrofolate dehydrogenase (NADP+) / methenyltetrahydrofolate cyclohydrolase: folD (GRQ40_12710).
(3) 5,10-Methenyltetrahydrofolate <=> 10-Formyltetrahydrofolate. 5,10-Methenyltetrahydrofolate + H2O <=> 10-Formyltetrahydrofolate + H+ (R01655, EC 3.5.4.9). Catalysed by methylenetetrahydrofolate dehydrogenase (NADP+) / methenyltetrahydrofolate cyclohydrolase: folD.
(4) 10-Formyltetrahydrofolate <=> Tetrahydrofolate. Tetrahydrofolate + Formate + ATP <=> ADP + Orthophosphate + 10-Formyltetrahydrofolate (R00943, EC 6.3.4.3). Catalysed by formate--tetrahydrofolate ligase: GRQ40_08335.

## Further reactions
- L-Cystathionine => L-Cysteine. L-Cystathionine + H2O <=> L-Cysteine + Ammonia + 2-Oxobutanoate (R01001, EC 4.4.1.1). Catalysed by cystathionine gamma-lyase / homocysteine desulfhydrase: GRQ40_13470.
- L-Methionine => S-Adenosyl-L-methionine. Orthophosphate + Diphosphate + S-Adenosyl-L-methionine <=> ATP + L-Methionine + H2O (R00177, EC 2.5.1.6). Catalysed by S-adenosylmethionine synthetase: GRQ40_15010.
- 5-Methyltetrahydrofolate <=> Tetrahydrofolate. 5-Methyltetrahydrofolate + L-Homocysteine <=> Tetrahydrofolate + L-Methionine (R00946, EC 2.1.1.13). Catalysed by 5-methyltetrahydrofolate--homocysteine methyltransferase: metH (GRQ40_04025); methionine synthase / methylenetetrahydrofolate reductase (NADH): GRQ40_04030.
- Tetrahydrofolate <=> 5,10-Methylenetetrahydrofolate. [Protein]-S8-aminomethyldihydrolipoyllysine + Tetrahydrofolate <=> Dihydrolipoylprotein + 5,10-Methylenetetrahydrofolate + Ammonia (R04125, EC 2.1.2.10). Catalysed by glycine cleavage system T protein (aminomethyltransferase): gcvT (GRQ40_12875).
- 5,10-Methylenetetrahydrofolate <=> Dihydrofolate. dUMP + 5,10-Methylenetetrahydrofolate <=> Dihydrofolate + dTMP (R02101, EC 2.1.1.45). Catalysed by thymidylate synthase: thyA (GRQ40_08395).
- Dihydrofolate <=> Tetrahydrofolate. Tetrahydrofolate + NAD+ <=> Dihydrofolate + NADH + H+ (R00936, EC 1.5.1.3). Catalysed by dihydrofolate reductase: GRQ40_08400.
- Dihydrofolate <=> Tetrahydrofolate. Tetrahydrofolate + NADP+ <=> Dihydrofolate + NADPH + H+ (R00939, EC 1.5.1.3). Catalysed by dihydrofolate reductase: GRQ40_08400.
- 5,10-Methylenetetrahydrofolate => 5-Methyltetrahydrofolate. 5-Methyltetrahydrofolate + NAD+ <=> 5,10-Methylenetetrahydrofolate + NADH + H+ (R07168, EC 1.5.1.54). Catalysed by methionine synthase / methylenetetrahydrofolate reductase (NADH): GRQ40_04030.
- 5,10-Methenyltetrahydrofolate => Folinic acid. Folinic acid <=> 5,10-Methenyltetrahydrofolate + H2O (R02300, EC 2.1.2.10). Catalysed by glycine cleavage system T protein (aminomethyltransferase): gcvT.
- Folinic acid => 5,10-Methenyltetrahydrofolate. ATP + Folinic acid + H+ <=> ADP + Orthophosphate + 5,10-Methenyltetrahydrofolate (R02301, EC 6.3.3.2). Catalysed by 5-formyltetrahydrofolate cyclo-ligase: GRQ40_13025.
- 5,10-Methenyltetrahydrofolate => Tetrahydrofolate. 5'-Phosphoribosylglycinamide + 5,10-Methenyltetrahydrofolate + H2O <=> 5'-Phosphoribosyl-N-formylglycinamide + Tetrahydrofolate (R04326, EC 2.1.2.2). Catalysed by phosphoribosylglycinamide formyltransferase 1: purN (GRQ40_01920).
- 10-Formyltetrahydrofolate => Tetrahydrofolate. 10-Formyltetrahydrofolate + H2O <=> Formate + Tetrahydrofolate (R00944, EC 3.5.1.10). Catalysed by formyltetrahydrofolate deformylase: purU (GRQ40_08665).
- 10-Formyltetrahydrofolate <=> Tetrahydrofolate. 10-Formyltetrahydrofolate + 5'-Phosphoribosylglycinamide <=> Tetrahydrofolate + 5'-Phosphoribosyl-N-formylglycinamide (R04325, EC 2.1.2.2). Catalysed by phosphoribosylglycinamide formyltransferase 1: purN.
- 10-Formyltetrahydrofolate <=> Tetrahydrofolate. 10-Formyltetrahydrofolate + 1-(5'-Phosphoribosyl)-5-amino-4-imidazolecarboxamide <=> Tetrahydrofolate + 1-(5'-Phosphoribosyl)-5-formamido-4-imidazolecarboxamide (R04560, EC 2.1.2.3). Catalysed by phosphoribosylaminoimidazolecarboxamide formyltransferase / IMP cyclohydrolase: purH (GRQ40_01925).
- Folate => Tetrahydrofolate. Tetrahydrofolate + 2 NAD+ <=> Folate + 2 NADH + 2 H+ (R00937, EC 1.5.1.3). Catalysed by dihydrofolate reductase: GRQ40_08400.
- Folate => Tetrahydrofolate. Tetrahydrofolate + 2 NADP+ <=> Folate + 2 NADPH + 2 H+ (R00940, EC 1.5.1.3). Catalysed by dihydrofolate reductase: GRQ40_08400.
- Folate <=> Dihydrofolate. Dihydrofolate + NAD+ <=> Folate + NADH + H+ (R02235, EC 1.5.1.3). Catalysed by dihydrofolate reductase: GRQ40_08400.
- Folate <=> Dihydrofolate. Dihydrofolate + NADP+ <=> Folate + NADPH + H+ (R02236, EC 1.5.1.3). Catalysed by dihydrofolate reductase: GRQ40_08400.

## Other genes on the map
- GRQ40_12870: aminomethyl-transferring glycine dehydrogenase subunit GcvPA [K00282; EC 1.4.4.2]
- GRQ40_12865: aminotransferase class V-fold PLP-dependent enzyme [K00283; EC 1.4.4.2]
- lpdA (GRQ40_04860): dihydrolipoyl dehydrogenase [K00382; EC 1.8.1.4]
- lpdA (GRQ40_05915): dihydrolipoyl dehydrogenase [K00382; EC 1.8.1.4]
- lpdA (GRQ40_10570): dihydrolipoyl dehydrogenase [K00382; EC 1.8.1.4]
- lpdA (GRQ40_12555): dihydrolipoyl dehydrogenase [K00382; EC 1.8.1.4]
- gcvH (GRQ40_15800): glycine cleavage system protein GcvH [K02437]

## Modules complete in this genome
- C1-unit interconversion, prokaryotes (M00140)
- Glycine cleavage system (M00621)
